A KEGG organism pathway
Organism: Veillonella dispar (Prokaryotes > Bacteria > other Bacillota > Veillonella)
Genes are placed on KEGG's reference pathway by orthology. The organism may not use every step.

[Reaction sequence 1]
1. Acetyl-CoA <=> Acetyl phosphate. Acetyl-CoA + Orthophosphate <=> CoA + Acetyl phosphate (R00230, EC 2.3.1.8). Catalysed by phosphate acetyltransferase: eutD (NCTC11831_01878).
2. Acetyl phosphate <=> Acetate. ATP + Acetate <=> ADP + Acetyl phosphate (R00315, EC 2.7.2.1). Catalysed by acetate kinase: ackA (NCTC11831_00645).

[Further reactions]
Pyruvate <=> Acetyl-CoA. 2 Reduced ferredoxin + Acetyl-CoA + CO2 + 2 H+ <=> 2 Oxidized ferredoxin + Pyruvate + CoA (R01196, EC 1.2.7.1, 1.2.7.11). Catalysed by 2-oxoglutarate/2-oxoacid ferredoxin oxidoreductase subunit alpha: porA_2 (NCTC11831_01579); 2-oxoglutarate/2-oxoacid ferredoxin oxidoreductase subunit beta: porB (NCTC11831_01578); pyruvate-ferredoxin/flavodoxin oxidoreductase: porA_1 (NCTC11831_01501).
Pyruvate <=> Acetyl-CoA. Pyruvate + CoA + Oxidized flavodoxin <=> Acetyl-CoA + CO2 + Reduced flavodoxin (R10866, EC 1.2.8.1). Catalysed by pyruvate-ferredoxin/flavodoxin oxidoreductase: porA_1.
Pyruvate <=> Phosphoenolpyruvate. ATP + Pyruvate + H2O <=> AMP + Phosphoenolpyruvate + Orthophosphate (R00199, EC 2.7.9.2). Catalysed by pyruvate, water dikinase: ppsA (NCTC11831_00834).
Phosphoenolpyruvate => Pyruvate. ATP + Pyruvate <=> ADP + Phosphoenolpyruvate (R00200, EC 2.7.1.40). Catalysed by pyruvate kinase: pyk (NCTC11831_01515).
Acetyl-CoA + Formate <=> Pyruvate. Acetyl-CoA + Formate <=> CoA + Pyruvate (R00212, EC 2.3.1.54). Catalysed by formate C-acetyltransferase: pflB_2 (NCTC11831_00242).
Acetyl-CoA => Acetoacetyl-CoA. 2 Acetyl-CoA <=> CoA + Acetoacetyl-CoA (R00238, EC 2.3.1.9). Catalysed by acetyl-CoA C-acetyltransferase: paaJ (NCTC11831_01287).
(S)-Malate <=> Pyruvate. (S)-Malate + NAD+ <=> Pyruvate + CO2 + NADH + H+ (R00214, EC 1.1.1.38). Catalysed by malate dehydrogenase (oxaloacetate-decarboxylating): tme (NCTC11831_00426).
Pyruvate => Oxaloacetate. ATP + Pyruvate + HCO3- <=> ADP + Orthophosphate + Oxaloacetate (R00344, EC 6.4.1.1). Catalysed by pyruvate carboxylase: cfiB (NCTC11831_01196).
Pyruvate => Acetate. Pyruvate + Ubiquinone + H2O <=> Acetate + Ubiquinol + CO2 (R03145, EC 1.2.5.1). Catalysed by pyruvate dehydrogenase (quinone): poxB (NCTC11831_00991).
Acetate <=> Acetyl-CoA. Succinyl-CoA + Acetate <=> Acetyl-CoA + Succinate (R10343, EC 2.8.3.18). Catalysed by succinyl-CoA:acetate CoA-transferase: scpC (NCTC11831_00626).
Acetyl-CoA => alpha-Isopropylmalate. alpha-Isopropylmalate + CoA <=> Acetyl-CoA + 3-Methyl-2-oxobutanoic acid + H2O (R01213, EC 2.3.3.13). Catalysed by 2-isopropylmalate synthase: leuA (NCTC11831_00084).
(R)-Lactate => Pyruvate. (R)-Lactate + Acceptor <=> Pyruvate + Reduced acceptor (R00297, EC 1.1.99.6). Catalysed by D-lactate dehydrogenase: NCTC11831_01933.
Oxaloacetate <=> Phosphoenolpyruvate. ATP + Oxaloacetate <=> ADP + Phosphoenolpyruvate + CO2 (R00341, EC 4.1.1.49). Catalysed by phosphoenolpyruvate carboxykinase (ATP): NCTC11831_00194.
Phosphoenolpyruvate => Pyruvate. Nucleoside triphosphate + Pyruvate <=> NDP + Phosphoenolpyruvate (R02320, EC 2.7.1.40). Catalysed by pyruvate kinase: pyk.
Oxaloacetate => Pyruvate. Oxaloacetate + 2 Sodium cation <=> Pyruvate + CO2 + 2 Sodium cation (R12212, EC 7.2.4.2). Catalysed by oxaloacetate decarboxylase (Na+ extruding) subunit alpha: NCTC11831_00380; carboxybiotin decarboxylase: gcdB (NCTC11831_00635).
(S)-Malate <=> Fumarate. (S)-Malate <=> Fumarate + H2O (R01082, EC 4.2.1.2). Catalysed by fumarate hydratase subunit alpha: ttdA_2 (NCTC11831_01653); fumarate hydratase subunit beta: fumB (NCTC11831_01652); fumarate hydratase, class II: fumC (NCTC11831_01824).
(S)-Lactate <=> Pyruvate. (S)-Lactate + NAD+ <=> Pyruvate + NADH + H+ (R00703, EC 1.1.1.27). Catalysed by L-lactate dehydrogenase: ldhB (NCTC11831_01442).
Acetaldehyde <=> Acetate. Acetaldehyde + NAD+ + H2O <=> Acetate + NADH + H+ (R00710, EC 1.2.1.3). Catalysed by aldehyde dehydrogenase (NAD+): aldA (NCTC11831_01493).
(R)-S-Lactoylglutathione => (R)-Lactate. (R)-S-Lactoylglutathione + H2O <=> Glutathione + (R)-Lactate (R01736, EC 3.1.2.6). Catalysed by hydroxyacylglutathione hydrolase: NCTC11831_00665, NCTC11831_01129.
(R)-S-Lactoylglutathione <=> Methylglyoxal. (R)-S-Lactoylglutathione <=> Glutathione + Methylglyoxal (R02530, EC 4.4.1.5). Catalysed by lactoylglutathione lyase: gloA (NCTC11831_01482).

Name of this pathway: Pyruvate metabolism - Veillonella dispar
KEGG pathway vdn00620
Class: Metabolism > Carbohydrate metabolism

[Modules complete in this genome]
Phosphate acetyltransferase-acetate kinase pathway, acetyl-CoA => acetate (M00579)
Pyruvate oxidation, pyruvate => acetyl-CoA (M00307)
